Pyruvate fermentation in Staphylococcus saccharolyticus

Class: Fermentation. Proteins placed by automatic annotation (unreviewed entries).

Sub-pathway: formate from pyruvate
Step 1 of 1: formate C-acetyltransferase (EC 2.3.1.54). Genes: pflB (NCTC11807_00172, A0A380GZ82)
  formate + acetyl-CoA = pyruvate + CoA [RHEA:11844]
